Pathway: Cationic antimicrobial peptide (CAMP) resistance - Oceanobacillus sp. 143
KEGG pathway ocb01503
Organism: Oceanobacillus sp. 143 (Prokaryotes > Bacteria > Bacillati > Bacillota)
Projected from a reference pathway through KEGG orthologs, so not all of it need apply to this organism.
Class: Human Diseases > Drug resistance: antimicrobial

Cationic antimicrobial peptides (CAMPs) play an important role in host defense against microbial infection and are key components of the innate immune response. These are found among all classes of life ranging from prokaryotes to humans. In addition to the natural peptides, thousands of synthetic variants have been produced. CAMPs weaken the integrity of the bacterial inner and outer membranes and subsequently kill bacterial cells. On the other hand, bacteria have developed a number of mechanisms against CAMPs. These resistance mechanisms include decreased affinity to CAMPs by substitution of anionic cell surface constituents with cationic molecules; biosynthesis and crosslinking of cell envelope components; external trapping mechanisms that bind or neutralize the CAMPs by direct secretion of proteins, or the release of CAMPs binding molecules from the host cell surface; membrane efflux pumps; and production of peptidases.

[Genes]
* CV093_12525: hypothetical protein [K01448; EC 3.5.1.28]
* CV093_18635: S8 family serine peptidase [K01448; EC 3.5.1.28]
* CV093_19605: SH3 domain-containing protein [K01448; EC 3.5.1.28]
